Pyruvate fermentation in Kluyvera georgiana ATCC 51603

Class: Fermentation. Proteins placed by automatic annotation (unreviewed entries).

Sub-pathway: formate from pyruvate
Step 1 of 1: formate C-acetyltransferase (EC 2.3.1.54). Genes: M989_04301 (A0A1B7JDF8)
  formate + acetyl-CoA = pyruvate + CoA [RHEA:11844]
